# IL-17 signaling pathway - Camelus dromedarius (Arabian camel)
KEGG pathway cdk04657
Organism: Camelus dromedarius (Arabian camel) (Eukaryotes > Animals > Mammals > Artiodactyla)
Derived from the reference map by orthology, which does not show that the pathway is active here.
Class: Organismal Systems > Immune system

Interactions and regulation (reference wiring, genes placed by orthology)
- Key: -> activation, -| inhibition, => induced expression, =| repressed expression, --- binding, -+- dissociation, ..> indirect effect, -/- lost interaction, ... state change.
- IL25 -> the complex of IL17RA + IL17RB
- the complex of IL17RA + IL17RB -> TRADD; the complex of TRAF6 + TRAF3IP2
- TRADD -> FADD
- FADD -> CASP3/CASP8
- the complex of TRAF6 + TRAF3IP2 -> NFKB1/RELA; FOS group (FOS, FOSB, JUN, JUND, FOSL1) (indirect effect)
- FOS group => IL4; IL5; IL13; CCL17; CCL11
- NFKB1/RELA => IL4; IL5; IL13; CCL17; CCL11
- TRAF3IP2 -> IL17A; IL17RA
- IL17A -> the complex of IL17RA + IL17RC
- the complex of IL17RA + IL17RC -> MAPK1/MAPK3; GSK3B (indirect effect)
- the complex of IL17RA + IL17RC --- TRAF3IP2
- TRAF3IP2 -> the complex of TRAF5 + TRAF2
- TRAF3IP2 -> TRAF6 (ubiquitination)
- TRAF6 -> the complex of MAP3K7 + TAB3 + TAB2; CEBPB
- TRAF6 -> MAPK11 group (MAPK11, MAPK12, MAPK13, MAPK14, MAPK10, MAPK8, MAPK9, MAPK1, MAPK3, MAPK6, MAPK4, MAPK7, MAPK15) (indirect effect)
- the complex of MAP3K7 + TAB3 + TAB2 -> the complex of IKBKB + CHUK + IKBKG (phosphorylation)
- the complex of IKBKB + CHUK + IKBKG phosphorylates NFKBIA
- MAPK11 group -> FOS group
- FOS group => 105091368 [CXCL1_2_3]/116158243 [CXCL1_2_3]/116158247 [CXCL1_2_3]; 105091353 [CXCL5_6]; CXCL8; CXCL10; 105088228 [CCL2]; CCL20; IL6; TNF; PTGS2; CSF3; CSF2; MUC5AC; S100A7; S100A8; S100A9; LCN2; MMP1; MMP3; MMP9; MMP13
- CEBPB => 105091368 [CXCL1_2_3]/116158243 [CXCL1_2_3]/116158247 [CXCL1_2_3]; 105091353 [CXCL5_6]; CXCL8; CXCL10; 105088228 [CCL2]; CCL20; IL6; TNF; PTGS2; CSF3; CSF2; MUC5AC; S100A7; S100A8; S100A9; LCN2; MMP1; MMP3; MMP9; MMP13
- the complex of TRAF5 + TRAF2 -> ELAVL1
- the complex of TRAF5 + TRAF2 -| SRSF1
- GSK3B -| CEBPB (phosphorylation)
- MAPK1/MAPK3 -| CEBPB (phosphorylation)
- TRAF3 -| the complex of IL17RA + IL17RC
- the complex of TNFAIP3 + ANAPC5 -| TRAF6
- the complex of TNFAIP3 + ANAPC5 --- the complex of IL17RA + IL17RC
- TBK1 -| TRAF3IP2 (phosphorylation)
- NFKB1/RELA => 105091368 [CXCL1_2_3]/116158243 [CXCL1_2_3]/116158247 [CXCL1_2_3]; 105091353 [CXCL5_6]; CXCL8; CXCL10; 105088228 [CCL2]; CCL20; IL6; TNF; PTGS2; CSF3; CSF2; MUC5AC; S100A7; S100A8; S100A9; LCN2; MMP1; MMP3; MMP9; MMP13
- NFKB1/RELA -+- NFKBIA
- IL17F -> the complex of IL17RA + IL17RC
- TRAF4 -| TRAF3IP2
- IKBKE -> TRAF3IP2 (phosphorylation)
- USP25 -| TRAF6; the complex of TRAF5 + TRAF2
- IL17C -> the complex of IL17RA + IL17RE
- the complex of IL17RA + IL17RE -> the complex of TRAF6 + TRAF3IP2
- the complex of TRAF6 + TRAF3IP2 -> NFKB1/RELA; FOS group (indirect effect)
- FOS group => IL1B; IFNG
- NFKB1/RELA => IL1B; IFNG
- IL17B -> IL17RB
- IL17RB -> the complex of TRAF6 + TRAF3IP2
- the complex of TRAF6 + TRAF3IP2 -> NFKB1/RELA; FOS group (indirect effect)

Genes
- MMP1 (105087169): interstitial collagenase [K01388; EC 3.4.24.7]
- MMP3 (105087168): stromelysin-1 [K01394; EC 3.4.24.17]
- MMP9 (105087845): matrix metalloproteinase-9 [K01403; EC 3.4.24.35]
- CASP3 (105084433): caspase-3 [K02187; EC 3.4.22.56]
- FADD (105104389): LOW QUALITY PROTEIN: FAS-associated death domain protein [K02373]
- NFKB1 (105089560): nuclear factor NF-kappa-B p105 subunit isoform X1 [K02580]
- GSK3B (105090321): glycogen synthase kinase-3 beta isoform X1 [K03083; EC 2.7.11.26]
- TNF (105087473): tumor necrosis factor [K03156]
- TRADD (105088459): tumor necrosis factor receptor type 1-associated DEATH domain protein [K03171]
- TRAF2 (105106196): TNF receptor-associated factor 2 isoform X1 [K03173; EC 2.3.2.27]
- TRAF3 (105103454): TNF receptor-associated factor 3 isoform X1 [K03174]
- TRAF6 (105106823): TNF receptor-associated factor 6 [K03175; EC 2.3.2.27]
- ANAPC5 (105102507): anaphase-promoting complex subunit 5 [K03352]
- HSP90AB1 (105088639): heat shock protein HSP 90-beta [K04079]
- HSP90AA1 (105103462): heat shock protein HSP 90-alpha [K04079]
- MAPK1 (105095214): mitogen-activated protein kinase 1 [K04371; EC 2.7.11.24]
- MAPK3 (105102769): mitogen-activated protein kinase 3 [K04371; EC 2.7.11.24]
- FOS (105086086): proto-oncogene c-Fos [K04379]
- CASP8 (105099181): caspase-8 [K04398; EC 3.4.22.61]
- TAB2 (105100906): TGF-beta-activated kinase 1 and MAP3K7-binding protein 2 isoform X1 [K04404]
- MAP3K7 (105095522): mitogen-activated protein kinase kinase kinase 7 isoform X1 [K04427; EC 2.7.11.25]
- MAPK10 (105091591): mitogen-activated protein kinase 10 isoform X4 [K04440; EC 2.7.11.24]
- MAPK8 (105094659): mitogen-activated protein kinase 8 isoform X1 [K04440; EC 2.7.11.24]
- MAPK9 (105100625): mitogen-activated protein kinase 9 isoform X1 [K04440; EC 2.7.11.24]
- MAPK11 (105090355): mitogen-activated protein kinase 11 [K04441; EC 2.7.11.24]
- MAPK12 (105090356): mitogen-activated protein kinase 12 isoform X1 [K04441; EC 2.7.11.24]
- MAPK13 (105101337): mitogen-activated protein kinase 13 isoform X2 [K04441; EC 2.7.11.24]
- MAPK14 (105101338): mitogen-activated protein kinase 14 isoform X1 [K04441; EC 2.7.11.24]
- JUN (105092850): LOW QUALITY PROTEIN: transcription factor AP-1 [K04448]
- JUND (105101873): LOW QUALITY PROTEIN: transcription factor jun-D [K04449]
- MAPK7 (105100603): mitogen-activated protein kinase 7 [K04464; EC 2.7.11.24]
- CHUK (105084316): inhibitor of nuclear factor kappa-B kinase subunit alpha isoform X1 [K04467; EC 2.7.11.10]
- FOSL1 (105102580): fos-related antigen 1 [K04502]
- IL1B (105093155): interleukin-1 beta [K04519]
- IFNG (105101111): interferon gamma [K04687]
- NFKBIA (105092140): NF-kappa-B inhibitor alpha [K04734]
- RELA (105102595): transcription factor p65 isoform X1 [K04735]
- IL17RA (105100744): interleukin-17 receptor A isoform X1 [K05164]
- IL17RB (105089825): interleukin 17 receptor B [K05165]
- IL17RC (105093124): interleukin-17 receptor C isoform X1 [K05166]
- IL17RE (105093175): interleukin 17 receptor E [K05168]
- IL6 (105095065): interleukin-6 [K05405]
- TBK1 (105089261): serine/threonine-protein kinase TBK1 isoform X1 [K05410; EC 2.7.11.10]
- CSF3 (105099031): granulocyte colony-stimulating factor isoform X2 [K05423]
- CSF2 (105090018): granulocyte-macrophage colony-stimulating factor [K05427]
- IL5 (105090101): interleukin-5 [K05428]
- IL4 (105090136): interleukin 4 precursor [K05430]
- IL13 (105090128): interleukin-13 isoform X2 [K05435]
- IL17A (105099542): interleukin-17A [K05489]
- IL17B (105097036): interleukin-17B isoform X1 [K05490]
- IL17C (105104696): interleukin-17C [K05491]
- IL17D (105096396): LOW QUALITY PROTEIN: interleukin-17D [K05492]
- IL25 (105096990): interleukin-25 [K05493]
- IL17F (105099544): interleukin-17F [K05494]
- 105091368: permeability factor 2 [K05505]
- 116158243: growth-regulated alpha protein-like [K05505]
- 116158247: growth-regulated alpha protein-like [K05505]
- 105091353: C-X-C motif chemokine 6 [K05506]
- MAPK6 (105086622): mitogen-activated protein kinase 6 [K06855; EC 2.7.11.24]
- MAPK4 (105103420): mitogen-activated protein kinase 4 [K06855; EC 2.7.11.24]
- IKBKB (105086448): inhibitor of nuclear factor kappa-B kinase subunit beta [K07209; EC 2.7.11.10]
- IKBKG (105106603): NF-kappa-B essential modulator isoform X1 [K07210]
- IKBKE (105098613): inhibitor of nuclear factor kappa-B kinase subunit epsilon [K07211; EC 2.7.11.10]
- MMP13 (105087166): matrix metalloproteinase-13 (collagenase 3) [K07994; EC 3.4.24.-]
- FOSB (105095449): protein fosB isoform X1 [K09029]
- HSP90B1 (105097473): endoplasmin [K09487]
- TRAF4 (105088169): TNF receptor-associated factor 4 [K09848]
- TRAF5 (105099319): TNF receptor-associated factor 5 isoform X1 [K09849]
- CXCL8 (105091344): interleukin-8 [K10030]
- CEBPB (105087878): LOW QUALITY PROTEIN: CCAAT/enhancer-binding protein beta [K10048]
- USP25 (105086821): ubiquitin carboxyl-terminal hydrolase 25 isoform X1 [K11849; EC 3.4.19.12]
- TNFAIP3 (105092086): tumor necrosis factor alpha-induced protein 3 isoform X2 [K11859; EC 3.4.19.12]
- PTGS2 (105099289): prostaglandin G/H synthase 2 [K11987; EC 1.14.99.1]
- CXCL10 (105091530): C-X-C motif chemokine 10 [K12671]
- TAB3 (105089299): TGF-beta-activated kinase 1 and MAP3K7-binding protein 3 [K12793]
- SRSF1 (105097799): serine/arginine-rich splicing factor 1 isoform X1 [K12890]
- ELAVL1 (105087577): ELAV-like protein 1 [K13088]
- MUC5AC (105106409): mucin-5AC [K13908]
- 105088228: C-C motif chemokine 2 [K14624]
- CCL20 (105104330): C-C motif chemokine 20 isoform X1 [K14625]
- CCL11 (105088258): eotaxin [K16597]
- MAPK15 (105105682): mitogen-activated protein kinase 15 isoform X1 [K19603; EC 2.7.11.24]
- CCL17 (105093819): C-C motif chemokine 17 [K21083]
- TRAF3IP2 (105099210): adaptor protein CIKS [K21124]
- S100A7 (105089561): protein S100-A7 [K21126]
- S100A8 (105089567): protein S100-A8 [K21127]
- S100A9 (105089584): protein S100-A9 [K21128]
- LCN2 (105092582): lipocalin 2 [K21129]
